A KEGG organism pathway
Organism: Pseudomonas synxantha LBUM223 (Prokaryotes > Bacteria > other Gammaproteobacteria > Pseudomonas)
Genes are placed on KEGG's reference pathway by orthology. The organism may not use every step.

Reaction sequence 1 (genes listed for only part of it):
Step 1: Acetyl-CoA + Oxaloacetate <=> Citrate. Citrate + CoA <=> Acetyl-CoA + H2O + Oxaloacetate (R00351, EC 2.3.3.1, 2.3.3.5). Catalysed by citrate synthase: VO64_1472; 2-methylcitrate synthase: VO64_4908.
Step 2: Citrate <=> cis-Aconitate. Citrate <=> cis-Aconitate + H2O (R01325, EC 4.2.1.3). Catalysed by aconitate hydratase 2 / 2-methylisocitrate dehydratase: VO64_0600; aconitate hydratase A / 2-methylisocitrate dehydratase: VO64_4683.
Step 3: cis-Aconitate <=> Isocitrate. Isocitrate <=> cis-Aconitate + H2O (R01900, EC 4.2.1.3). Catalysed by aconitate hydratase 2 / 2-methylisocitrate dehydratase: VO64_0600; aconitate hydratase A / 2-methylisocitrate dehydratase: VO64_4683.
Step 4: Isocitrate => Glyoxylate. Isocitrate <=> Succinate + Glyoxylate (R00479, EC 4.1.3.1). Catalysed by isocitrate/methylisocitrate lyase: VO64_0907.
Step 5: Acetyl-CoA + Glyoxylate <=> (S)-Malate. (S)-Malate + CoA <=> Acetyl-CoA + H2O + Glyoxylate (R00472, EC 2.3.3.9). Catalysed by malate synthase: VO64_2510.
Step 6: (S)-Malate <=> Oxaloacetate. Reaction R00342. No gene is listed for this step.

Further reactions:
  Acetyl-CoA => Acetoacetyl-CoA. 2 Acetyl-CoA <=> CoA + Acetoacetyl-CoA (R00238, EC 2.3.1.9). Catalysed by acetyl-CoA C-acetyltransferase: VO64_0261, VO64_0636, VO64_1507, VO64_3729, VO64_5328, VO64_5579.
  (R)-3-Hydroxybutanoyl-CoA => Crotonoyl-CoA. (R)-3-Hydroxybutanoyl-CoA <=> Crotonoyl-CoA + H2O (R03027, EC 4.2.1.55). Catalysed by 3-hydroxybutyryl-CoA dehydratase: VO64_1687.
  2-Phosphoglycolate => Glycolate. 2-Phosphoglycolate + H2O <=> Glycolate + Orthophosphate (R01334, EC 3.1.3.18). Catalysed by phosphoglycolate phosphatase: VO64_1558, VO64_2455, VO64_3092.
  Hydrogen peroxide => Oxygen. 2 Hydrogen peroxide <=> Oxygen + 2 H2O (R00009, EC 1.11.1.6). Catalysed by catalase: VO64_0979, VO64_2177, VO64_2387, VO64_3120.
  Glycine => L-Serine. 5,10-Methylenetetrahydrofolate + Glycine + H2O <=> Tetrahydrofolate + L-Serine (R00945, EC 2.1.2.1). Catalysed by glycine hydroxymethyltransferase: VO64_2170, VO64_2534.
  Hydroxypyruvate => D-Glycerate. D-Glycerate + NAD+ <=> Hydroxypyruvate + NADH + H+ (R01388, EC 1.1.1.29, 1.1.1.81). Catalysed by glycerate dehydrogenase: VO64_3999; glyoxylate/hydroxypyruvate/2-ketogluconate reductase: VO64_4044.
  Hydroxypyruvate => D-Glycerate. D-Glycerate + NADP+ <=> Hydroxypyruvate + NADPH + H+ (R01392, EC 1.1.1.79, 1.1.1.81). Catalysed by glyoxylate/hydroxypyruvate/2-ketogluconate reductase: VO64_4044.
  Glycine => Ammonia. Glycine + Tetrahydrofolate + NAD+ <=> 5,10-Methylenetetrahydrofolate + Ammonia + CO2 + NADH + H+ (R01221, EC 1.4.1.27). Catalysed by glycine cleavage system P protein (glycine dehydrogenase): VO64_1741; dihydrolipoyl dehydrogenase: VO64_1048, VO64_1465; glycine cleavage system T protein (aminomethyltransferase): VO64_1742, VO64_2757; glycine cleavage system H protein: VO64_1740, VO64_2756.
  Glyoxylate => 2-Hydroxy-3-oxopropanoate. 2 Glyoxylate <=> 2-Hydroxy-3-oxopropanoate + CO2 (R00013, EC 4.1.1.47). Catalysed by tartronate-semialdehyde synthase: VO64_1485.
  Glycolate <=> Glyoxylate. Glycolate + NADP+ <=> Glyoxylate + NADPH + H+ (R00465, EC 1.1.1.79). Catalysed by glyoxylate/hydroxypyruvate/2-ketogluconate reductase: VO64_4044.
  Glycolate <=> Glyoxylate. Glycolate + NAD+ <=> Glyoxylate + NADH + H+ (R00717, EC 1.1.1.29). Catalysed by glycerate dehydrogenase: VO64_3999.
  L-Glutamate => L-Glutamine. ATP + L-Glutamate + Ammonia <=> ADP + Orthophosphate + L-Glutamine (R00253, EC 6.3.1.2). Catalysed by glutamine synthetase: VO64_0799, VO64_2733, VO64_2734, VO64_3424, VO64_4652, VO64_5341.
  Hydroxypyruvate <=> 2-Hydroxy-3-oxopropanoate (R01394, EC 5.3.1.22). Catalysed by hydroxypyruvate isomerase: VO64_1486, VO64_5556.
  D-Glycerate <=> 2-Hydroxy-3-oxopropanoate. D-Glycerate + NAD+ <=> 2-Hydroxy-3-oxopropanoate + NADH + H+ (R01745, EC 1.1.1.60). Catalysed by 2-hydroxy-3-oxopropionate reductase: VO64_1487.
  D-Glycerate <=> 2-Hydroxy-3-oxopropanoate. D-Glycerate + NADP+ <=> 2-Hydroxy-3-oxopropanoate + NADPH + H+ (R01747, EC 1.1.1.60). Catalysed by 2-hydroxy-3-oxopropionate reductase: VO64_1487.
  D-Glycerate => 2-Phospho-D-glycerate. D-Glycerate + ATP <=> 2-Phospho-D-glycerate + ADP (R08572, EC 2.7.1.165). Catalysed by glycerate 2-kinase: VO64_0379; glycerate 2-kinase: VO64_1489.
  Acetate => Acetyl-CoA. ATP + Acetate + CoA <=> AMP + Diphosphate + Acetyl-CoA (R00235, EC 6.2.1.1). Catalysed by acetyl-CoA synthetase: VO64_0259, VO64_1616, VO64_2087.
  4-Hydroxy-2-oxoglutarate <=> Pyruvate + Glyoxylate (R00470, EC 4.1.3.42). Catalysed by 2-dehydro-3-deoxyphosphogluconate aldolase / (4S)-4-hydroxy-2-oxoglutarate aldolase: VO64_1691.
  N-Formylderivatives => Formate. N-Formyl-L-glutamate + H2O <=> Formate + L-Glutamate (R00525, EC 3.5.1.68). Catalysed by N-formylglutamate deformylase: VO64_3446.
  N-Formylderivatives => Formate. 10-Formyltetrahydrofolate + H2O <=> Formate + Tetrahydrofolate (R00944, EC 3.5.1.10). Catalysed by formyltetrahydrofolate deformylase: VO64_1792, VO64_2529.
  N-Formylderivatives => Formate. L-Formylkynurenine + H2O <=> Formate + L-Kynurenine (R01959, EC 3.5.1.9). Catalysed by arylformamidase: VO64_2041.

This pathway is Glyoxylate and dicarboxylate metabolism - Pseudomonas synxantha LBUM223.
KEGG pathway pfb00630
Class: Metabolism > Carbohydrate metabolism

Modules complete in this genome:
  Glycine cleavage system (M00621)
